Valine, leucine and isoleucine degradation - Nocardia cyriacigeorgica
KEGG pathway ncy00280
Organism: Nocardia cyriacigeorgica (Prokaryotes > Bacteria > Actinomycetota > Nocardia)
Projected from a reference pathway through KEGG orthologs, so not all of it need apply to this organism.
Class: Metabolism > Amino acid metabolism

Propanoyl-CoA metabolism, propanoyl-CoA => succinyl-CoA (module M00741, complete in this genome):
1. Propanoyl-CoA => (S)-Methylmalonyl-CoA. ATP + Propanoyl-CoA + HCO3- <=> ADP + Orthophosphate + (S)-Methylmalonyl-CoA (R01859, EC 6.4.1.3). Catalysed by acetyl-CoA/propionyl-CoA/long-chain acyl-CoA carboxylase, biotin carboxylase, biotin carboxyl carrier protein: accC (NOCYR_1052); acetyl-CoA/propionyl-CoA carboxylase carboxyl transferase subunit: pccB1 (NOCYR_1673); propionyl-CoA/long-chain acyl-CoA carboxylase carboxyl transferase subunit: pccB (NOCYR_1057).
2. (S)-Methylmalonyl-CoA <=> (R)-Methylmalonyl-CoA. (R)-Methylmalonyl-CoA <=> (S)-Methylmalonyl-CoA (R02765, EC 5.1.99.1). Catalysed by methylmalonyl-CoA/ethylmalonyl-CoA epimerase: mce (NOCYR_1154).
3. (R)-Methylmalonyl-CoA <=> Succinyl-CoA (R00833, EC 5.4.99.2). Catalysed by methylmalonyl-CoA mutase: mutA (NOCYR_2640), yliK (NOCYR_2641).

Leucine degradation, leucine => acetoacetate + acetyl-CoA (module M00036, partly present):
1. L-Leucine <=> 4-Methyl-2-oxopentanoate. L-Leucine + 2-Oxoglutarate <=> 4-Methyl-2-oxopentanoate + L-Glutamate (R01090, EC 2.6.1.42). Catalysed by branched-chain amino acid aminotransferase: NOCYR_1811.
2. 4-Methyl-2-oxopentanoate + Enzyme N6-(lipoyl)lysine => [Dihydrolipoyllysine-residue (2-methylpropanoyl)transferase] S-(3-methylbutanoyl)dihydrolipoyllysine. 4-Methyl-2-oxopentanoate + Thiamin diphosphate <=> 3-Methyl-1-hydroxybutyl-ThPP + CO2 (R07601, EC 1.2.4.4). Catalysed by 2-oxoisovalerate dehydrogenase E1 component subunit alpha: pdhA (NOCYR_1090); 2-oxoisovalerate dehydrogenase E1 component subunit beta: pdhB (NOCYR_1091); 2-oxoisovalerate dehydrogenase E1 component: NOCYR_3448. Then: 3-Methyl-1-hydroxybutyl-ThPP + Enzyme N6-(lipoyl)lysine <=> [Dihydrolipoyllysine-residue (2-methylpropanoyl)transferase] S-(3-methylbutanoyl)dihydrolipoyllysine + Thiamin diphosphate (R07602, EC 1.2.4.4). Catalysed by 2-oxoisovalerate dehydrogenase E1 component subunit alpha: pdhA; 2-oxoisovalerate dehydrogenase E1 component subunit beta: pdhB; 2-oxoisovalerate dehydrogenase E1 component: NOCYR_3448.
3. [Dihydrolipoyllysine-residue (2-methylpropanoyl)transferase] S-(3-methylbutanoyl)dihydrolipoyllysine => 3-Methylbutanoyl-CoA + Enzyme N6-(dihydrolipoyl)lysine. 3-Methylbutanoyl-CoA + Enzyme N6-(dihydrolipoyl)lysine <=> CoA + [Dihydrolipoyllysine-residue (2-methylpropanoyl)transferase] S-(3-methylbutanoyl)dihydrolipoyllysine (R04097, EC 2.3.1.168). Catalysed by 2-oxoisovalerate dehydrogenase E2 component (dihydrolipoyl transacylase): pdhC (NOCYR_1092).
4. Enzyme N6-(dihydrolipoyl)lysine => Enzyme N6-(lipoyl)lysine. Enzyme N6-(dihydrolipoyl)lysine + NAD+ <=> Enzyme N6-(lipoyl)lysine + NADH + H+ (R07618, EC 1.8.1.4). Catalysed by dihydrolipoyl dehydrogenase: lpd (NOCYR_5082).
5. From the product of step 3: 3-Methylbutanoyl-CoA => 3-Methylcrotonyl-CoA. 3-Methylbutanoyl-CoA + FAD <=> 3-Methylcrotonyl-CoA + FADH2 (R04095, EC 1.3.8.7). Catalysed by acyl-CoA dehydrogenase: fadE (NOCYR_5176), fadE26 (NOCYR_2576), NOCYR_4208, NOCYR_3786, fadE (NOCYR_0450), NOCYR_2308, fadE (NOCYR_2652), NOCYR_2598, NOCYR_3005, conserved protein of unknown function (NOCYR_0013).
6. 3-Methylcrotonyl-CoA => 3-Methylglutaconyl-CoA. ATP + 3-Methylcrotonyl-CoA + HCO3- <=> ADP + Orthophosphate + 3-Methylglutaconyl-CoA (R04138, EC 6.4.1.4). Catalysed by 3-methylcrotonyl-CoA carboxylase alpha subunit: NOCYR_4821; 3-methylcrotonyl-CoA carboxylase beta subunit: NOCYR_4820.
7. 3-Methylglutaconyl-CoA <=> (S)-3-Hydroxy-3-methylglutaryl-CoA. Reaction R02085. No gene is listed for this step.
8. (S)-3-Hydroxy-3-methylglutaryl-CoA => Acetoacetate. (S)-3-Hydroxy-3-methylglutaryl-CoA <=> Acetyl-CoA + Acetoacetate (R01360, EC 4.1.3.4). Catalysed by hydroxymethylglutaryl-CoA lyase: NOCYR_4379.

Further reactions:
  3-Methyl-2-oxobutanoic acid + Thiamin diphosphate => 2-Methyl-1-hydroxypropyl-ThPP. 3-Methyl-2-oxobutanoic acid + Thiamin diphosphate <=> 2-Methyl-1-hydroxypropyl-ThPP + CO2 (R07599, EC 1.2.4.4). Catalysed by 2-oxoisovalerate dehydrogenase E1 component subunit alpha: pdhA; 2-oxoisovalerate dehydrogenase E1 component subunit beta: pdhB; 2-oxoisovalerate dehydrogenase E1 component: NOCYR_3448.
  2-Methyl-1-hydroxypropyl-ThPP + Enzyme N6-(lipoyl)lysine <=> [Dihydrolipoyllysine-residue (2-methylpropanoyl)transferase] S-(2-methylpropanoyl)dihydrolipoyllysine + Thiamin diphosphate (R07600, EC 1.2.4.4). Catalysed by 2-oxoisovalerate dehydrogenase E1 component subunit alpha: pdhA; 2-oxoisovalerate dehydrogenase E1 component subunit beta: pdhB; 2-oxoisovalerate dehydrogenase E1 component: NOCYR_3448.
  (S)-3-Methyl-2-oxopentanoic acid + Thiamin diphosphate => 2-Methyl-1-hydroxybutyl-ThPP. (S)-3-Methyl-2-oxopentanoic acid + Thiamin diphosphate <=> 2-Methyl-1-hydroxybutyl-ThPP + CO2 (R07603, EC 1.2.4.4). Catalysed by 2-oxoisovalerate dehydrogenase E1 component subunit alpha: pdhA; 2-oxoisovalerate dehydrogenase E1 component subunit beta: pdhB; 2-oxoisovalerate dehydrogenase E1 component: NOCYR_3448.
  Enzyme N6-(lipoyl)lysine + 2-Methyl-1-hydroxybutyl-ThPP => [Dihydrolipoyllysine-residue (2-methylpropanoyl)transferase] S-(2-methylbutanoyl)dihydrolipoyllysine + Thiamin diphosphate. 2-Methyl-1-hydroxybutyl-ThPP + Enzyme N6-(lipoyl)lysine <=> [Dihydrolipoyllysine-residue (2-methylpropanoyl)transferase] S-(2-methylbutanoyl)dihydrolipoyllysine + Thiamin diphosphate (R07604, EC 1.2.4.4). Catalysed by 2-oxoisovalerate dehydrogenase E1 component subunit alpha: pdhA; 2-oxoisovalerate dehydrogenase E1 component subunit beta: pdhB; 2-oxoisovalerate dehydrogenase E1 component: NOCYR_3448.
  [Dihydrolipoyllysine-residue (2-methylpropanoyl)transferase] S-(2-methylbutanoyl)dihydrolipoyllysine => (S)-2-Methylbutanoyl-CoA + Enzyme N6-(dihydrolipoyl)lysine. (S)-2-Methylbutanoyl-CoA + Enzyme N6-(dihydrolipoyl)lysine <=> CoA + [Dihydrolipoyllysine-residue (2-methylpropanoyl)transferase] S-(2-methylbutanoyl)dihydrolipoyllysine (R03174, EC 2.3.1.168). Catalysed by 2-oxoisovalerate dehydrogenase E2 component (dihydrolipoyl transacylase): pdhC.
  (S)-2-Methylbutanoyl-CoA => 2-Methylbut-2-enoyl-CoA. (S)-2-Methylbutanoyl-CoA + Acceptor <=> 2-Methylbut-2-enoyl-CoA + Reduced acceptor (R03172, EC 1.3.8.5, 1.3.8.7). Catalysed by acyl-CoA dehydrogenase: fadE, fadE26, NOCYR_4208, NOCYR_3786, NOCYR_2308, NOCYR_2598, NOCYR_3005, conserved protein of unknown function; short-chain 2-methylacyl-CoA dehydrogenase: NOCYR_4822.
  2-Methylbut-2-enoyl-CoA => (2S,3S)-3-Hydroxy-2-methylbutanoyl-CoA. (2S,3S)-3-Hydroxy-2-methylbutanoyl-CoA <=> 2-Methylbut-2-enoyl-CoA + H2O (R04204, EC 4.2.1.17). Catalysed by enoyl-CoA hydratase: NOCYR_1111, NOCYR_4053; 3-hydroxyacyl-CoA dehydrogenase / enoyl-CoA hydratase / 3-hydroxybutyryl-CoA epimerase: NOCYR_0266.
  (2S,3S)-3-Hydroxy-2-methylbutanoyl-CoA <=> 2-Methylacetoacetyl-CoA. (2S,3S)-3-Hydroxy-2-methylbutanoyl-CoA + NAD+ <=> 2-Methylacetoacetyl-CoA + NADH + H+ (R04203, EC 1.1.1.35). Catalysed by 3-hydroxyacyl-CoA dehydrogenase / enoyl-CoA hydratase / 3-hydroxybutyryl-CoA epimerase: NOCYR_0266.
  2-Methylacetoacetyl-CoA => Propanoyl-CoA + Acetyl-CoA. Propanoyl-CoA + Acetyl-CoA <=> CoA + 2-Methylacetoacetyl-CoA (R00927, EC 2.3.1.16). Catalysed by acetyl-CoA acyltransferase: ltp1 (NOCYR_0984), fadA (NOCYR_0713), fadI (NOCYR_4330).
  Acetyl-CoA <=> Acetoacetyl-CoA. 2 Acetyl-CoA <=> CoA + Acetoacetyl-CoA (R00238, EC 2.3.1.16, 2.3.1.9). Catalysed by acetyl-CoA C-acetyltransferase: fadA (NOCYR_0265), fadA (NOCYR_0518), fadA (NOCYR_0530), NOCYR_0534, NOCYR_1610, phbA (NOCYR_1155), fadA (NOCYR_2040), NOCYR_2472, NOCYR_2319, fadA (NOCYR_4627), fadA (NOCYR_5323); acetyl-CoA acyltransferase: ltp1, fadA, fadI.
  [Dihydrolipoyllysine-residue (2-methylpropanoyl)transferase] S-(2-methylpropanoyl)dihydrolipoyllysine => 2-Methylpropanoyl-CoA + Enzyme N6-(dihydrolipoyl)lysine. 2-Methylpropanoyl-CoA + Enzyme N6-(dihydrolipoyl)lysine <=> CoA + [Dihydrolipoyllysine-residue (2-methylpropanoyl)transferase] S-(2-methylpropanoyl)dihydrolipoyllysine (R02662, EC 2.3.1.168). Catalysed by 2-oxoisovalerate dehydrogenase E2 component (dihydrolipoyl transacylase): pdhC.
  2-Methylpropanoyl-CoA => 2-Methylprop-2-enoyl-CoA. 2-Methylpropanoyl-CoA + Acceptor <=> 2-Methylprop-2-enoyl-CoA + Reduced acceptor (R02661, EC 1.3.8.5, 1.3.8.7). Catalysed by acyl-CoA dehydrogenase: fadE, fadE26, NOCYR_4208, NOCYR_3786, NOCYR_2308, NOCYR_2598, NOCYR_3005, conserved protein of unknown function; short-chain 2-methylacyl-CoA dehydrogenase: NOCYR_4822.
  2-Methylprop-2-enoyl-CoA => (S)-3-Hydroxyisobutyryl-CoA. 2-Methylprop-2-enoyl-CoA + H2O <=> (S)-3-Hydroxyisobutyryl-CoA (R04224, EC 4.2.1.17). Catalysed by enoyl-CoA hydratase: NOCYR_1111, NOCYR_4053; 3-hydroxyacyl-CoA dehydrogenase / enoyl-CoA hydratase / 3-hydroxybutyryl-CoA epimerase: NOCYR_0266.
  (S)-3-Hydroxyisobutyrate <=> (S)-Methylmalonate semialdehyde. (S)-3-Hydroxyisobutyrate + NAD+ <=> (S)-Methylmalonate semialdehyde + NADH + H+ (R05066, EC 1.1.1.31). Catalysed by 3-hydroxyisobutyrate dehydrogenase: mmsB (NOCYR_1309), mmsB (NOCYR_1110), NOCYR_2966.
  (S)-Methylmalonate semialdehyde => Methylmalonate. (S)-Methylmalonate semialdehyde + NAD+ + H2O <=> Methylmalonate + NADH + H+ (R03869, EC 1.2.1.3). Catalysed by aldehyde dehydrogenase (NAD+): NOCYR_4389, NOCYR_5340.
  3-Methylcrotonyl-CoA <=> 3-Hydroxyisovaleryl-CoA. 3-Hydroxyisovaleryl-CoA <=> 3-Methylcrotonyl-CoA + H2O (R04137, EC 4.2.1.17). Catalysed by enoyl-CoA hydratase: NOCYR_1111, NOCYR_4053; 3-hydroxyacyl-CoA dehydrogenase / enoyl-CoA hydratase / 3-hydroxybutyryl-CoA epimerase: NOCYR_0266.
  Acetoacetate => Acetoacetyl-CoA. ATP + Acetoacetate + CoA <=> AMP + Diphosphate + Acetoacetyl-CoA (R01357, EC 6.2.1.16). Catalysed by acetoacetyl-CoA synthetase: NOCYR_4825.
  L-Valine <=> 3-Methyl-2-oxobutanoic acid. L-Valine + 2-Oxoglutarate <=> 3-Methyl-2-oxobutanoic acid + L-Glutamate (R01214, EC 2.6.1.42). Catalysed by branched-chain amino acid aminotransferase: NOCYR_1811.
  L-Valine <=> 3-Methyl-2-oxobutanoic acid. L-Valine + H2O + NAD+ <=> 3-Methyl-2-oxobutanoic acid + Ammonia + NADH + H+ (R01434, EC 1.4.1.23). Catalysed by valine dehydrogenase (NAD+): vdh (NOCYR_1282).
  2-Methyl-3-oxopropanoate => Propanoyl-CoA. 2-Methyl-3-oxopropanoate + CoA + NAD+ <=> Propanoyl-CoA + CO2 + NADH + H+ (R00922, EC 1.2.1.27). Catalysed by malonate-semialdehyde dehydrogenase (acetylating) / methylmalonate-semialdehyde dehydrogenase: mmsA (NOCYR_1310), mmsA (NOCYR_1107).
  L-Isoleucine <=> (S)-3-Methyl-2-oxopentanoic acid. L-Isoleucine + 2-Oxoglutarate <=> (S)-3-Methyl-2-oxopentanoic acid + L-Glutamate (R02199, EC 2.6.1.42). Catalysed by branched-chain amino acid aminotransferase: NOCYR_1811.

Modules complete in this genome:
  Propanoyl-CoA metabolism, propanoyl-CoA => succinyl-CoA (M00741)
